Organism: Roseivivax halotolerans. Proteins placed by automatic annotation (unreviewed entries).

Sub-pathway: L-valine from pyruvate
Step 1 of 4: acetolactate synthase (EC 2.2.1.6). Genes: SAMN05421853_103148 (A0A1I5X583), SAMN05421853_103147 (A0A1I5X5F7)
  2 pyruvate + H(+) = (2S)-2-acetolactate + CO2 [RHEA:25249]
Step 2 of 4: ketol-acid reductoisomerase (NADP(+)) (EC 1.1.1.86); ketol-acid reductoisomerase [NAD(P)(+)] (EC 1.1.1.383). Genes: ilvC (SAMN05421853_10332, A0A1I5WZ64)
  (2R)-2,3-dihydroxy-3-methylbutanoate + NADP(+) = (2S)-2-acetolactate + NADPH + H(+) [RHEA:22068]
  (2R,3R)-2,3-dihydroxy-3-methylpentanoate + NADP(+) = (S)-2-ethyl-2-hydroxy-3-oxobutanoate + NADPH + H(+) [RHEA:13493]
Step 3 of 4: dihydroxy-acid dehydratase (EC 4.2.1.9). Genes: ilvD (SAMN05421853_10671, A0A1I5YLW1)
  (2R,3R)-2,3-dihydroxy-3-methylpentanoate = (S)-3-methyl-2-oxopentanoate + H2O [RHEA:27694]
  (2R)-2,3-dihydroxy-3-methylbutanoate = 3-methyl-2-oxobutanoate + H2O [RHEA:24809]
Step 4 of 4: branched-chain-amino-acid transaminase (EC 2.6.1.42). Genes: ilvE (SAMN05421853_107126, A0A1I5Z0Y6)
  L-isoleucine + 2-oxoglutarate = (S)-3-methyl-2-oxopentanoate + L-glutamate [RHEA:24801]
  L-valine + 2-oxoglutarate = 3-methyl-2-oxobutanoate + L-glutamate [RHEA:24813]
  L-leucine + 2-oxoglutarate = 4-methyl-2-oxopentanoate + L-glutamate [RHEA:18321]

Pathway: L-valine biosynthesis (amino-acid biosynthesis) in Roseivivax halotolerans.
